One subsystem of EMBL GEMs Pseudomonas aestusnigri VGXO14, a genome-scale metabolic model of Pseudomonas aestusnigri VGXO14: 120 reactions and 127 genes.
The model file names no subsystems; reactions are grouped by the subsystem or pathway that their identifiers have in BiGG, VMH, KEGG or MetaCyc, so a group may be only a fragment of its pathway.

- 4-amino-4-deoxychorismate -> 4-Aminobenzoate + H+ + Pyruvate in the cytosol. 4-aminobenzoate synthase (EC 4.1.3.38), encoded by WP_088275380.1 or WP_088275435.1.
- Glyceraldehyde 3-phosphate + H+ + Pyruvate -> CO2 + 1-deoxy-D-xylulose 5-phosphate in the cytosol. 1-deoxy-D-xylulose 5-phosphate synthase (EC 2.2.1.7), encoded by WP_088277463.1.
- 1-deoxy-D-xylulose 5-phosphate + H+ + NADPH -> 2-C-methyl-D-erythritol 4-phosphate + NADP+ in the cytosol. 1-deoxy-D-xylulose reductoisomerase (EC 1.1.1.267), encoded by WP_088273398.1.
- 2-C-methyl-D-erythritol 4-phosphate + CTP + H+ -> 4-(cytidine 5'-diphospho)-2-C-methyl-D-erythritol + Diphosphate in the cytosol. 2-C-methyl-D-erythritol 4-phosphate cytidylyltransferase (EC 2.7.7.60), encoded by WP_088273412.1.
- 4-(cytidine 5'-diphospho)-2-C-methyl-D-erythritol + ATP -> 2-phospho-4-(cytidine 5'-diphospho)-2-C-methyl-D-erythritol + ADP + H+ in the cytosol. 4-(cytidine 5'-diphospho)-2-C-methyl-D-erythritol kinase (EC 2.7.1.148), encoded by WP_088273145.1.
- 2-phospho-4-(cytidine 5'-diphospho)-2-C-methyl-D-erythritol -> 2-C-methyl-D-erythritol 2,4-cyclodiphosphate + CMP in the cytosol. 2-C-methyl-D-erythritol 2,4-cyclodiphosphate synthase (EC 4.6.1.12), encoded by WP_088273603.1.
- 2-C-methyl-D-erythritol 2,4-cyclodiphosphate + NADH -> 1-hydroxy-2-methyl-2-(E)-butenyl 4-diphosphate + H2O + NAD+ in the cytosol. 2C-methyl-D-erythritol 2,4 cyclodiphosphate dehydratase, encoded by WP_088273848.1.
- H+ + 1-hydroxy-2-methyl-2-(E)-butenyl 4-diphosphate + NADH -> Dimethylallyl diphosphate + H2O + NAD+ in the cytosol. 1-hydroxy-2-methyl-2-(E)-butenyl 4-diphosphate reductase (dmpp) (EC 1.17.1.2), encoded by rpsA.
- Dimethylallyl diphosphate + Isopentenyl diphosphate -> Geranyl diphosphate + Diphosphate in the cytosol. Dimethylallyltranstransferase (EC 2.5.1.1), encoded by WP_088277465.1.
- Geranyl diphosphate + Isopentenyl diphosphate -> Farnesyl diphosphate + Diphosphate in the cytosol. Geranyltranstransferase (EC 2.5.1.10), encoded by WP_088277465.1.
- Farnesyl diphosphate + H2O + Protoheme -> Heme O + Diphosphate in the cytosol. Heme O synthase (EC 2.5.1.-), encoded by WP_088274224.1 or WP_088276942.1.
- Farnesyl diphosphate + 5 Isopentenyl diphosphate -> All-trans-Octaprenyl diphosphate + 5 Diphosphate in the cytosol. Octaprenyl pyrophosphate synthase (EC 2.5.1.90), encoded by WP_088274863.1.
- 1,4-Dihydroxy-2-naphthoate + H+ + All-trans-Octaprenyl diphosphate -> 2-Demethylmenaquinol 8 + CO2 + Diphosphate in the cytosol. 1,4-dihydroxy-2-naphthoate octaprenyltransferase (EC 2.5.1.74), encoded by WP_088276027.1.
- 2-Demethylmenaquinol 8 + S-Adenosyl-L-methionine -> S-Adenosyl-L-homocysteine + H+ + Menaquinol 8 in the cytosol. S-adenosylmethione:2-demthylmenaquinole methyltransferase (menaquinone 8) (EC 2.1.1.163), encoded by WP_088273135.1 or WP_088276124.1.
- 4-Hydroxybenzoate + All-trans-Octaprenyl diphosphate -> 3-Octaprenyl-4-hydroxybenzoate + Diphosphate in the cytosol. Hydroxybenzoate octaprenyltransferase (EC 2.5.1.39), encoded by WP_088275788.1.
- 3-Octaprenyl-4-hydroxybenzoate + H+ -> 2-Octaprenylphenol + CO2 in the cytosol. Octaprenyl-hydroxybenzoate decarboxylase (EC 4.1.1.98), encoded by ubiD.
- 2-Octaprenylphenol + 0.5 O2 -> 2-Octaprenyl-6-hydroxyphenol in the cytosol. 2-Octaprenylphenol hydroxylase, encoded by WP_088276121.1.
- Farnesyl diphosphate + 8 Isopentenyl diphosphate -> 8 Diphosphate + Undecaprenyl diphosphate in the cytosol. Undecaprenyl diphosphate synthase (EC 2.5.1, 2.5.1.31, 2.5.1.), encoded by uppS.
- Isopentenyl diphosphate <-> Dimethylallyl diphosphate in the cytosol. Isopentenyl-diphosphate D-isomerase (EC 5.3.3.2), encoded by WP_088273463.1.
- H+ + 1-hydroxy-2-methyl-2-(E)-butenyl 4-diphosphate + NADH -> H2O + Isopentenyl diphosphate + NAD+ in the cytosol. 1-hydroxy-2-methyl-2-(E)-butenyl 4-diphosphate reductase (ipdp) (EC 1.17.1.2), encoded by rpsA or WP_088278090.1.
- 1-deoxy-D-xylulose 5-phosphate + NAD+ + O-Phospho-4-hydroxy-L-threonine -> CO2 + H+ + 2 H2O + NADH + Pyridoxine 5'-phosphate + Phosphate in the cytosol. Pyridoxine 5'-phosphate synthase, encoded by WP_088273355.1 and WP_088274365.1.
- O2 + Pyridoxine 5'-phosphate -> Hydrogen peroxide + Pyridoxal 5'-phosphate in the cytosol. Pyridoxine 5'-phosphate oxidase (EC 1.4.3.5), encoded by WP_088273437.1 or WP_088275655.1.
- L-Alanine + Pyridoxal 5'-phosphate -> Pyridoxamine 5'-phosphate + Pyruvate in the cytosol. Alanine transaminase, no gene assigned.
- H2O + O2 + Pyridoxamine 5'-phosphate -> Hydrogen peroxide + Ammonium + Pyridoxal 5'-phosphate in the cytosol. Pyridoxamine 5'-phosphate oxidase (EC 1.4.3.5), encoded by WP_088273437.1.
- ATP + L-Cysteine + 1-deoxy-D-xylulose 5-phosphate + L-Tyrosine -> 4-Methyl-5-(2-phosphoethyl)-thiazole + L-Alanine + AMP + CO2 + H+ + H2O + Diphosphate + 4-Hydroxy-benzyl alcohol in the cytosol. Thiazole phosphate synthesis, encoded by WP_088275718.1 or WP_088277437.1.
- 2-Methyl-4-amino-5-hydroxymethylpyrimidine diphosphate + 4-Methyl-5-(2-phosphoethyl)-thiazole + H+ -> Diphosphate + Thiamin monophosphate in the cytosol. Thiamine-phosphate diphosphorylase (EC 2.5.1.3), encoded by WP_088273501.1.
- ATP + Thiamin monophosphate -> ADP + Thiamine diphosphate in the cytosol. Thiamine-phosphate kinase (EC 2.7.4.16), encoded by WP_088276082.1 or WP_088277437.1.
- H2O + Thiamine diphosphate -> H+ + Phosphate + Thiamin monophosphate in the cytosol. Thiamin pyrophosphatase (EC 3.6.1.15), encoded by QUD69_RS13660.
- ATP + Dehydroglycine + 1-deoxy-D-xylulose 5-phosphate + H+ + IscS with bound sulfur + NADPH -> 4-Methyl-5-(2-phosphoethyl)-thiazole + AMP + CO2 + 2 H2O + IscS sulfur acceptor protein + NADP+ + Diphosphate in the cytosol. Thiazole phosphate synthesis, no gene assigned.
- L-Cysteine + IscS sulfur acceptor protein -> L-Alanine + IscS with bound sulfur in the cytosol. ISC Cysteine desulfuration, encoded by WP_088274717.1.
- IscS with bound sulfur + MoaD Protein with bound AMP + NADH -> AMP + IscS sulfur acceptor protein + MoaD Protein with thiocarboxylate + NAD+ in the cytosol. MoaD sulfuration (nadh, assumed), encoded by WP_088273643.1 and WP_088274717.1.
- Cyclic pyranopterin monophosphate + Cu2+ + 2 MoaD Protein with thiocarboxylate -> 5 H+ + 2 MoaD Protein with carboxylate + Molybdopterin in the cytosol. Molybdopterin synthase, encoded by WP_088273643.1 and WP_088273929.1.
- ATP + H+ + MoaD Protein with carboxylate -> MoaD Protein with bound AMP + Diphosphate in the cytosol. Molybdopterin synthase sulfurylase, encoded by WP_088273151.1.
- ATP + H+ + Molybdopterin -> Adenylated molybdopterin + Diphosphate in the cytosol. Molybdopterin adenylyltransferase (EC 2.7.7.75), encoded by WP_088273798.1.
- Molybdenum cofactor + Adenylated molybdopterin -> AMP + Bis-molybdenum cofactor + Cu2+ in the cytosol. Bis-molybdenum cofactor synthase, encoded by WP_088273941.1.
- Bis-molybdenum cofactor + GTP + H+ -> Bis-molybdopterin mono-guanine dinucleotide + Diphosphate in the cytosol. Bis-molybdopterin guanine dinucleotide synthase (single GDP), encoded by WP_088273797.1.
- Bis-molybdopterin mono-guanine dinucleotide + GTP + H+ -> Bis-molybdopterin guanine dinucleotide + Diphosphate in the cytosol. Bis-molybdopterin guanine dinucleotide synthase, encoded by WP_088273797.1.
- 2 H+ + Molybdate + Adenylated molybdopterin -> AMP + Cu2+ + H2O + Molybdenum cofactor in the cytosol. Molybdenum cofactor synthase, encoded by WP_088273941.1.
- 2-Demethylmenaquinone 8 + S-Adenosyl-L-methionine -> S-Adenosyl-L-homocysteine + H+ + Menaquinone 8 in the cytosol. S-adenosylmethione:2-demethylmenaquinone methyltransferase, encoded by WP_088274144.1 or WP_088276124.1.
- 5-amino-1-(5-phospho-D-ribosyl)imidazole + H2O + NAD+ -> 4-Amino-2-methyl-5-phosphomethylpyrimidine + 2 Formate + 3 H+ + NADH in the cytosol. 4-amino-2-methyl-5-phosphomethylpyrimidine synthetase, encoded by WP_088273418.1.
- 4-Amino-2-methyl-5-phosphomethylpyrimidine + ATP -> 2-Methyl-4-amino-5-hydroxymethylpyrimidine diphosphate + ADP in the cytosol. Phosphomethylpyrimidine kinase (EC 2.7.4.7), encoded by WP_088273501.1 or WP_088273502.1.
- 2-Methyl-4-amino-5-hydroxymethylpyrimidine diphosphate + H2O -> 4-Amino-2-methyl-5-phosphomethylpyrimidine + H+ + Phosphate in the cytosol. 2-Methyl-4-amino-5-hydroxymethylpyrimidine diphosphatase, encoded by QUD69_RS13660.
- 5-Amino-6-(5'-phosphoribosylamino)uracil + H+ + NADPH -> 5-Amino-6-(5'-phosphoribitylamino)uracil + NADP+ in the cytosol. 5-amino-6-(5-phosphoribosylamino)uracil reductase (EC 1.1.1.193), encoded by WP_088277426.1.
- 5-Amino-6-(5'-phosphoribitylamino)uracil + H2O -> 4-(1-D-Ribitylamino)-5-aminouracil + Phosphate in the cytosol. Pyrimidine phosphatase (EC 3.1.3.-), encoded by WP_088275126.1.
- 4-(1-D-Ribitylamino)-5-aminouracil + 3,4-dihydroxy-2-butanone 4-phosphate -> 6,7-Dimethyl-8-(1-D-ribityl)lumazine + 2 H2O + Phosphate in the cytosol. Riboflavin synthase (EC 2.5.1.78), encoded by WP_088277433.1.
- 2 6,7-Dimethyl-8-(1-D-ribityl)lumazine -> 4-(1-D-Ribitylamino)-5-aminouracil + Riboflavin in the cytosol. Riboflavin synthase (EC 2.5.1.9), encoded by WP_088274210.1 or QUD69_RS07145.
- H+ + NADPH + Riboflavin -> NADP+ + Reduced riboflavin in the cytosol. Flavin reductase (EC 1.5.1.41), encoded by WP_088276205.1.
- ATP + Riboflavin -> ADP + FMN + H+ in the cytosol. Riboflavin kinase (EC 2.7.1.26), encoded by WP_088278096.1.
- ATP + FMN + H+ -> FAD + Diphosphate in the cytosol. FMN adenylyltransferase (EC 2.7.7.2), encoded by WP_088278096.1.
- FMN + H+ + NADH -> Reduced FMN + NAD+ in the cytosol. FMN reductase (EC 1.5.1.42), encoded by WP_088275003.1 or WP_088276205.1.
- FMN + H+ + NADPH -> Reduced FMN + NADP+ in the cytosol. FMN reductase (EC 1.5.1.39), encoded by WP_088276205.1.
- L-Aspartate + O2 -> H+ + Hydrogen peroxide + Iminoaspartate in the cytosol. L-aspartate oxidase (EC 1.4.3.16), encoded by WP_088273339.1.
- Dihydroxyacetone phosphate + Iminoaspartate -> 2 H2O + Phosphate + Quinolinate in the cytosol. Quinolinate synthase (EC 2.5.1.72), encoded by nadA.
- 2 H+ + 5-Phospho-alpha-D-ribose 1-diphosphate + Quinolinate -> CO2 + Nicotinate D-ribonucleotide + Diphosphate in the cytosol. Nicotinate-nucleotide diphosphorylase (carboxylating) (EC 2.4.2.19), encoded by WP_088275646.1.
- L-Cysteine + Dethiobiotin -> L-Alanine + Biotin + 2 H+ in the cytosol. Biotin synthase (ala-L producing), encoded by WP_088273223.1.
- Dethiobiotin + 2 Sulfur <-> Biotin + Hydrogen sulfide in the cytosol. Biotin synthase (EC 2.8.1.6), no gene assigned.
- S-Adenosyl-L-methionine + Dethiobiotin + Sulfur -> Biotin + 5'-Deoxyadenosine + H+ + L-Methionine in the cytosol. Biotin synthase (EC 2.8.1.6), encoded by WP_088273223.1.
- 5'-Deoxyadenosine + H2O -> 5'-deoxyribose + Adenine in the cytosol. 5'-deoxyadenosine nuclosidase, no gene assigned.
- Chorismate -> 4-Hydroxybenzoate + Pyruvate in the cytosol. Chorismate pyruvate lyase (EC 4.1.3.40), encoded by WP_088275942.1.
- GTP + H2O -> Cyclic pyranopterin monophosphate + Diphosphate in the cytosol. Cyclic pyranopterin monophosphate synthase (EC 4.1.99.18), encoded by moaC and WP_088277978.1.
- D-Ribulose 5-phosphate -> 3,4-dihydroxy-2-butanone 4-phosphate + Formate + H+ in the cytosol. 3,4-Dihydroxy-2-butanone-4-phosphate synthase (EC 4.1.99.12), encoded by WP_088277431.1.
- ATP + Dihydropteroate + L-Glutamate -> ADP + 7,8-Dihydrofolate + H+ + Phosphate in the cytosol. Dihydrofolate synthase (EC 6.3.2.17), encoded by WP_088275175.1.
- 7,8-Dihydrofolate + H+ + NADPH <-> NADP+ + 5,6,7,8-Tetrahydrofolate in the cytosol. Dihydrofolate reductase (EC 1.5.1.3), encoded by WP_088273207.1 or WP_088274558.1.
- D-Erythrose 4-phosphate + H2O + NAD+ <-> 4-Phospho-D-erythronate + 2 H+ + NADH in the cytosol. Erythrose 4-phosphate dehydrogenase (EC 1.2.1.72), encoded by WP_088274421.1 or WP_088276333.1.
- 4-Phospho-D-erythronate + NAD+ <-> H+ + NADH + 2-Oxo-3-hydroxy-4-phosphobutanoate in the cytosol. Erythronate 4-phosphate (4per) dehydrogenase (EC 1.1.1.290), encoded by WP_088273882.1.
- L-Glutamate + 2-Oxo-3-hydroxy-4-phosphobutanoate <-> 2-Oxoglutarate + O-Phospho-4-hydroxy-L-threonine in the cytosol. O-Phospho-4-hydroxy-L-threonine:2-oxoglutarate aminotransferase (EC 2.6.1.52), encoded by WP_088273768.1.
- H2O + O-Phospho-4-hydroxy-L-threonine -> 4-Hydroxy-L-threonine + Phosphate in the cytosol. 4-Hydroxy-L-threonine synthase (EC 4.2.3.1), encoded by WP_088273289.1.
- FAD + H+ + NADH -> FADH2 + NAD+ in the cytosol. FAD reductase (EC 1.5.1.45), encoded by WP_088273873.1 or WP_088276205.1.
- FADH2 + 2 Fe3+ -> FAD + 2 Fe2+ + 2 H+ in the cytosol. Fe(III) reduction, encoded by WP_088276205.1.
- Fe2+ + Protoporphyrin -> 2 H+ + Protoheme in the cytosol. Ferrochelatase (EC 4.99.1.1), encoded by WP_088273162.1.
- ATP + FADH2 + 2 Fe2+ + H2O + SufBCD with bound [2Fe-2S] cluster + 2 SufSE with bound sulfur -> ADP + FAD + 7 H+ + Phosphate + SufBCD with two bound [2Fe-2S] clusters + 2 SufSE sulfur acceptor complex in the cytosol. SUF [2Fe-2S] Synthesis II, encoded by WP_088274132.1 and WP_088274133.1 and WP_088274134.1 and WP_088274135.1 and WP_088274136.1 and WP_088276271.1.
- FADH2 + 2 H+ + SufBCD with two bound [2Fe-2S] clusters -> FAD + SufBCD with bound [4Fe-4S] cluster in the cytosol. SUF [4Fe-4S] Reduction, encoded by WP_088274132.1 and WP_088274133.1 and WP_088274134.1.
- 4 H+ + SufBCD with bound [4Fe-4S] cluster -> [4Fe-4S] iron-sulfur cluster + SufBCD scaffold complex in the cytosol. SUF [4Fe-4S] Transfer, encoded by WP_088274132.1 and WP_088274133.1 and WP_088274134.1 and QUD69_RS13540.
- [4Fe-4S] iron-sulfur cluster + 2 S-Adenosyl-L-methionine + H+ + NAD+ + Octanoate (protein bound) -> [2Fe-2S] iron-sulfur cluster + 2 5'-Deoxyadenosine + 2 Fe2+ + Lipoate (protein bound) + 2 L-Methionine + NADH in the cytosol. Lipoate synthase, encoded by WP_088273484.1.
- [2Fe-2S] iron-sulfur cluster + S-Adenosyl-L-methionine + Dethiobiotin -> [2Fe-1S] desulfurated iron-sulfur cluster + Biotin + 5'-Deoxyadenosine + H+ + L-Methionine in the cytosol. Biotin synthase, encoded by WP_088273223.1.
- [2Fe-1S] desulfurated iron-sulfur cluster + ATP + H2O + SufBCD scaffold complex + SufSE with bound sulfur -> ADP + 5 H+ + Phosphate + SufBCD with bound [2Fe-2S] cluster + SufSE sulfur acceptor complex in the cytosol. SUF [2Fe-2S] regeneration, encoded by WP_088274132.1 and WP_088274133.1 and WP_088274134.1 and WP_088274135.1 and WP_088274136.1.
- 4 H+ + SufBCD with bound [2Fe-2S] cluster -> [2Fe-2S] iron-sulfur cluster + SufBCD scaffold complex in the cytosol. SUF [2Fe-2S] Transfer, encoded by WP_088274132.1 and WP_088274133.1 and WP_088274134.1 and QUD69_RS13540.
- L-Cysteine + SufSE sulfur acceptor complex -> L-Alanine + SufSE with bound sulfur in the cytosol. SUF Cysteine desulfuration, encoded by WP_088274135.1 and WP_088274136.1.
- Fe2+ + Sirohydrochlorin -> 3 H+ + Siroheme in the cytosol. Sirohydrochlorin ferrochelatase (EC 4.99.1.4), encoded by cysG.
- ATP + L-Cysteine + L-Glutamate -> ADP + Gamma-L-Glutamyl-L-cysteine + H+ + Phosphate in the cytosol. Gamma-glutamylcysteine synthetase (EC 6.3.2.2), encoded by WP_088276074.1.
- ATP + Gamma-L-Glutamyl-L-cysteine + Glycine -> ADP + Reduced glutathione + H+ + Phosphate in the cytosol. Glutathione synthetase (EC 6.3.2.3), encoded by WP_088276061.1.
- Formaldehyde + Reduced glutathione <-> Hydroxymethylglutathione in the cytosol. Formaldehyde glutathione ligase (spontaneous) (EC 4.4.1.22), spontaneous (no gene).
- Hydroxymethylglutathione + NAD+ <-> S-Formylglutathione + H+ + NADH in the cytosol. Formaldehyde dehydrogenase (EC 1.1.1, 1.1.1.284), encoded by WP_088273601.1.
- S-Formylglutathione + H2O -> Formate + Reduced glutathione + H+ in the cytosol. S-Formylglutathione hydralase (EC 3.1.2.12), encoded by WP_088273602.1.
- Oxidized glutathione + H+ + NADPH <-> 2 Reduced glutathione + NADP+ in the cytosol. Glutathione oxidoreductase (EC 1.8.1.7), encoded by WP_088274201.1.
- Reduced glutathione + H2O -> Cys-Gly + L-Glutamate in the periplasm. Glutathione hydralase (periplasmic) (EC 3.4.19, 3.4.19.13), encoded by WP_088275991.1.
- GTP + H2O -> 2-Amino-4-hydroxy-6-(erythro-1,2,3-trihydroxypropyl)dihydropteridine triphosphate + Formate + H+ in the cytosol. GTP cyclohydrolase I (EC 3.5.4.16), encoded by folE.
- 2-Amino-4-hydroxy-6-(erythro-1,2,3-trihydroxypropyl)dihydropteridine triphosphate + H2O -> Dihydroneopterin monophosphate + H+ + Diphosphate in the cytosol. Dihydroneopterin triphosphate pyrophosphatase (EC 3.6.1.67), encoded by WP_088273741.1 or WP_088273813.1 or rppH or WP_088276986.1 or WP_088277642.1.
- Dihydroneopterin monophosphate + H2O -> Dihydroneopterin + Phosphate in the cytosol. Dihydroneopterin monophosphate dephosphorylase (EC 3.6.1.-), encoded by WP_088273515.1 or WP_088273741.1 or WP_088273813.1 or rppH or WP_088276986.1.
- ATP + GTP -> AMP + Guanosine 3'-diphosphate 5'-triphosphate + H+ in the cytosol. GTP diphosphokinase (EC 2.7.6.5), encoded by relA.
- Guanosine 3'-diphosphate 5'-triphosphate + H2O -> H+ + Phosphate + Guanosine 3',5'-bis(diphosphate) in the cytosol. Guanosine-5'-triphosphate,3'-diphosphate diphosphatase (EC 3.6.1.40), encoded by ppx.
- H2O + Guanosine 3',5'-bis(diphosphate) -> GDP + Diphosphate in the cytosol. Guanosine-3',5'-bis(diphosphate) 3'-diphosphatase (EC 3.1.7.2), encoded by WP_088275778.1.
- 4-Amino-5-hydroxymethyl-2-methylpyrimidine + ATP -> 4-Amino-2-methyl-5-phosphomethylpyrimidine + ADP + H+ in the cytosol. Hydroxymethylpyrimidine kinase (ATP) (EC 2.7.1.49), encoded by WP_088273501.1 or WP_088273502.1 or WP_088274695.1.
- H+ + Octanoyl-ACP (n-C8:0ACP) -> Acyl carrier protein + Octanoate (protein bound) in the cytosol. Lipoyl(octanoyl) transferase, encoded by WP_088273483.1.
- 3-Methyl-2-oxobutanoate + H2O + 5,10-Methylenetetrahydrofolate -> 2-Dehydropantoate + 5,6,7,8-Tetrahydrofolate in the cytosol. 3-methyl-2-oxobutanoate hydroxymethyltransferase (EC 2.1.2.11), encoded by panB.
- 2-Dehydropantoate + H+ + NADPH -> NADP+ + (R)-Pantoate in the cytosol. 2-dehydropantoate 2-reductase (EC 1.1.1.169), encoded by WP_088274087.1 or WP_088275638.1.
- Beta-Alanine + ATP + (R)-Pantoate -> AMP + H+ + (R)-Pantothenate + Diphosphate in the cytosol. Pantothenate synthase (EC 6.3.2.1), encoded by WP_088276416.1.
- ATP + (R)-Pantothenate -> D-4'-Phosphopantothenate + ADP + H+ in the cytosol. Pantothenate kinase (EC 2.7.1.33), encoded by WP_088278070.1.
- H2O + NAD+ -> AMP + 2 H+ + NMN in the cytosol. NAD diphosphatase (EC 3.6.1.9), encoded by WP_088273685.1 or WP_088276534.1.
- ATP + NAD+ -> ADP + H+ + NADP+ in the cytosol. NAD kinase (EC 2.7.1.23), encoded by QUD69_RS13060.
- ATP + Deamino-NAD+ + Ammonium -> AMP + H+ + NAD+ + Diphosphate in the cytosol. NAD synthase (nh3) (EC 6.3.1.5), encoded by WP_088275715.1.
- H2O + Nicotinamide -> Nicotinate + Ammonium in the cytosol. Nicotinamidase (EC 3.5.1.19), encoded by WP_088276285.1.
- O-Succinylbenzoyl-CoA -> CoA + 1,4-Dihydroxy-2-naphthoate in the cytosol. Naphthoate synthase (EC 4.1.3.36), encoded by WP_088274028.1.
- N-((R)-4-Phosphopantothenoyl)-L-cysteine + H+ -> CO2 + Pantetheine 4'-phosphate in the cytosol. Phosphopantothenoylcysteine decarboxylase (EC 4.1.1.36), encoded by WP_088275754.1.
- ATP + H+ + Pantetheine 4'-phosphate -> Dephospho-CoA + Diphosphate in the cytosol. Pantetheine-phosphate adenylyltransferase (EC 2.7.7.3), encoded by coaD.
- ATP + Dephospho-CoA -> ADP + CoA + H+ in the cytosol. Dephospho-CoA kinase (EC 2.7.1.24), encoded by WP_088277638.1.
- ATP + N Ribosylnicotinamide C11H15N2O5 -> ADP + H+ + NMN in the cytosol. Ribosylnicotinamide kinase (EC 2.7.1.22), encoded by WP_088277153.1.
- S-Adenosyl-L-methionine + NADPH + L-Tyrosine -> P-Cresol + 5'-Deoxyadenosine + Dehydroglycine + H+ + L-Methionine + NADP+ in the cytosol. Tyrosine lyase (EC 4.1.99.19), encoded by WP_088276144.1.
- Coproporphyrinogen III + 2 H+ + O2 -> 2 CO2 + 2 H2O + Protoporphyrinogen IX in the cytosol. Coproporphyrinogen oxidase (O2 required) (EC 1.3.3.3), encoded by WP_088275367.1 or WP_088275958.1.
- 1.5 O2 + Protoporphyrinogen IX -> 3 H2O + Protoporphyrin in the cytosol. Protoporphyrinogen oxidase (aerobic) (EC 1.3.3.4), encoded by WP_088273150.1 or WP_088277487.1.
- 2 S-Adenosyl-L-methionine + Coproporphyrinogen III -> 2 CO2 + 2 5'-Deoxyadenosine + 2 L-Methionine + Protoporphyrinogen IX in the cytosol. Oxygen Independent coproporphyrinogen-III oxidase (EC 1.3.99.22), encoded by hemN or WP_088276145.1.
- L-Glutamate 1-semialdehyde <-> 5-Amino-4-oxopentanoate in the cytosol. Glutamate-1-semialdehyde aminotransferase (EC 5.4.3.8), encoded by WP_088273500.1 or WP_088275690.1.
- 2 5-Amino-4-oxopentanoate -> H+ + 2 H2O + Porphobilinogen in the cytosol. Porphobilinogen synthase (EC 4.2.1.24), encoded by WP_088276198.1.
- H2O + 4 Porphobilinogen -> Hydroxymethylbilane + 4 Ammonium in the cytosol. Hydroxymethylbilane synthase (EC 4.3.1.8), encoded by WP_088276211.1.
- Hydroxymethylbilane -> H2O + Uroporphyrinogen III in the cytosol. Uroporphyrinogen-III synthase (EC 4.2.1.75), encoded by WP_088276210.1 or WP_088277838.1.
- 2 S-Adenosyl-L-methionine + Uroporphyrinogen III -> 2 S-Adenosyl-L-homocysteine + Dihydrosirohydrochlorin + H+ in the cytosol. Uroporphyrinogen methyltransferase (EC 2.1.1.107), encoded by cysG or WP_088276209.1 or WP_088277838.1.
- Dihydrosirohydrochlorin + NAD+ -> H+ + NADH + Sirohydrochlorin in the cytosol. Sirohydrochlorin dehydrogenase (NAD) (EC 1.3.1.76), encoded by cysG.
- 4 H+ + Uroporphyrinogen III -> 4 CO2 + Coproporphyrinogen III in the cytosol. Uroporphyrinogen decarboxylase (uroporphyrinogen III) (EC 4.1.1.37), encoded by WP_088277103.1.
- L-Glutamyl-tRNA(Glu) + H+ + NADPH -> L-Glutamate 1-semialdehyde + NADP+ + TRNA (Glu) in the cytosol. Glutamyl-tRNA reductase (EC 1.2.1.70), encoded by WP_088273148.1.
- ATP + L-Glutamate + TRNA (Glu) -> AMP + L-Glutamyl-tRNA(Glu) + Diphosphate in the cytosol. Glutamyl-tRNA synthetase (EC 6.1.1.24), encoded by WP_088274105.1 or WP_088276453.1.

Genes: QUD69_RS13660, WP_088273289.1, WP_088275380.1, WP_088275435.1, WP_088273135.1, WP_088276124.1, WP_088274144.1, WP_088273418.1, WP_088277426.1, WP_088273339.1, WP_088273941.1, WP_088273797.1, WP_088273223.1, WP_088273145.1, WP_088275942.1, moaC, WP_088277978.1, WP_088275367.1, WP_088275958.1, hemN, WP_088276145.1, WP_088277431.1, WP_088273207.1, WP_088274558.1, WP_088275175.1, WP_088276027.1, WP_088277465.1, rpsA, WP_088273515.1, WP_088273741.1, WP_088273813.1, rppH, WP_088276986.1, WP_088277642.1, WP_088277638.1, WP_088274087.1, WP_088275638.1, WP_088273398.1, WP_088277463.1, WP_088274421.1, WP_088276333.1, WP_088273873.1, WP_088276205.1, WP_088273601.1, WP_088273162.1, WP_088278096.1, WP_088275003.1, WP_088273500.1, WP_088275690.1, WP_088276074.1, WP_088273148.1, WP_088274105.1, WP_088276453.1, WP_088274201.1, WP_088275991.1, WP_088276061.1, folE, ppx, relA, WP_088275788.1, WP_088274224.1, WP_088276942.1, WP_088276211.1, WP_088273501.1, WP_088273502.1, WP_088274695.1, WP_088274717.1, WP_088273463.1, WP_088278090.1, WP_088273483.1, WP_088273484.1, WP_088273848.1, WP_088273603.1, WP_088273412.1, WP_088273643.1, panB, WP_088273798.1, WP_088273929.1, WP_088273151.1, WP_088273685.1, WP_088276534.1, QUD69_RS13060, WP_088275715.1, WP_088276285.1, WP_088275646.1, WP_088274028.1, WP_088274863.1, WP_088273768.1, ubiD, WP_088276121.1, WP_088276416.1, WP_088273437.1, WP_088275655.1, WP_088273355.1, WP_088274365.1, WP_088273882.1, WP_088275126.1, WP_088278070.1, WP_088276198.1, WP_088275754.1, WP_088275778.1, WP_088273150.1, WP_088277487.1, coaD, nadA, WP_088277433.1, WP_088274210.1, QUD69_RS07145, WP_088277153.1, WP_088274132.1, WP_088274133.1, WP_088274134.1, WP_088274135.1, WP_088274136.1, WP_088276271.1, QUD69_RS13540, WP_088273602.1, cysG, WP_088275718.1, WP_088277437.1, WP_088276082.1, WP_088276144.1, uppS, WP_088276209.1, WP_088277838.1, WP_088276210.1, WP_088277103.1

Subsystem: Cofactor and Prosthetic Group Biosynthesis